Organism: Lautropia mirabilis ATCC 51599. Proteins placed by automatic annotation (unreviewed entries).

Sub-pathway: GMP from XMP (L-Gln route)
Step 1 of 1: GMP synthase (glutamine-hydrolyzing) (EC 6.3.5.2). Genes: guaA (HMPREF0551_0923, E7RVV2)
  XMP + L-glutamine + ATP + H2O = GMP + L-glutamate + AMP + diphosphate + 2 H(+) [RHEA:11680]

Pathway: GMP biosynthesis (purine metabolism) in Lautropia mirabilis ATCC 51599.
